Peptidoglycan biosynthesis in Streptomyces resistomycificus

Class: Cell wall biogenesis. Proteins placed by automatic annotation (unreviewed entries).

Member: D-alanine--D-alanine ligase (EC 6.3.2.4). Genes: ddl (ADK37_17500, A0A0L8L9V2)
  2 D-alanine + ATP = D-alanyl-D-alanine + ADP + phosphate + H(+) [RHEA:11224]
Member: UDP-N-acetylmuramate dehydrogenase (EC 1.3.1.98). Genes: murB (ADK37_31485, A0A0L8KZH4)
  UDP-N-acetyl-alpha-D-muramate + NADP(+) = UDP-N-acetyl-3-O-(1-carboxyvinyl)-alpha-D-glucosamine + NADPH + H(+) [RHEA:12248]
Member: UDP-N-acetylmuramoyl-L-alanine--D-glutamate ligase (EC 6.3.2.9). Genes: murD (ADK37_14580, A0A0L8LBU5)
  UDP-N-acetyl-alpha-D-muramoyl-L-alanine + D-glutamate + ATP = UDP-N-acetyl-alpha-D-muramoyl-L-alanyl-D-glutamate + ADP + phosphate + H(+) [RHEA:16429]
Member: UDP-N-acetylglucosamine 1-carboxyvinyltransferase (EC 2.5.1.7). Genes: murA (ADK37_13470, A0A0L8LDQ8)
  phosphoenolpyruvate + UDP-N-acetyl-alpha-D-glucosamine = UDP-N-acetyl-3-O-(1-carboxyvinyl)-alpha-D-glucosamine + phosphate [RHEA:18681]
Member: UDP-N-acetylmuramate--L-alanine ligase (EC 6.3.2.8). Genes: murC (ADK37_34240, A0A0L8KXF4)
  UDP-N-acetyl-alpha-D-muramate + L-alanine + ATP = UDP-N-acetyl-alpha-D-muramoyl-L-alanine + ADP + phosphate + H(+) [RHEA:23372]
Member: UDP-N-acetylmuramoyl-L-alanyl-D-glutamate--2,6-diaminopimelate ligase (EC 6.3.2.13). Genes: murE (ADK37_14565, A0A0L8LCE6)
  UDP-N-acetyl-alpha-D-muramoyl-L-alanyl-D-glutamate + meso-2,6-diaminopimelate + ATP = UDP-N-acetyl-alpha-D-muramoyl-L-alanyl-gamma-D-glutamyl-meso-2,6-diaminopimelate + ADP + phosphate + H(+) [RHEA:23676]
Member: UDP-N-acetylmuramoyl-tripeptide--D-alanyl-D-alanine ligase (EC 6.3.2.10). Genes: murF (ADK37_14570, A0A0L8LC32)
  D-alanyl-D-alanine + UDP-N-acetyl-alpha-D-muramoyl-L-alanyl-gamma-D-glutamyl-meso-2,6-diaminopimelate + ATP = UDP-N-acetyl-alpha-D-muramoyl-L-alanyl-gamma-D-glutamyl-meso-2,6-diaminopimeloyl-D-alanyl-D-alanine + ADP + phosphate + H(+) [RHEA:28374]
Member: phospho-N-acetylmuramoyl-pentapeptide-transferase (EC 2.7.8.13). Genes: mraY (ADK37_14575, A0A0L8LCL4)
  UDP-N-acetyl-alpha-D-muramoyl-L-alanyl-gamma-D-glutamyl-meso-2,6-diaminopimeloyl-D-alanyl-D-alanine + di-trans,octa-cis-undecaprenyl phosphate = di-trans,octa-cis-undecaprenyl diphospho-N-acetyl-alpha-D-muramoyl-L-alanyl-D-glutamyl-meso-2,6-diaminopimeloyl-D-alanyl-D-alanine + UMP [RHEA:28386]
Member: undecaprenyldiphospho-muramoylpentapeptide beta-N-acetylglucosaminyltransferase (EC 2.4.1.227). Genes: murG (ADK37_37305, A0A0L8KU20), murG (ADK37_14590, A0A0L8LC39)
  di-trans,octa-cis-undecaprenyl diphospho-N-acetyl-alpha-D-muramoyl-L-alanyl-D-glutamyl-meso-2,6-diaminopimeloyl-D-alanyl-D-alanine + UDP-N-acetyl-alpha-D-glucosamine = di-trans,octa-cis-undecaprenyl diphospho-[N-acetyl-alpha-D-glucosaminyl-(1->4)]-N-acetyl-alpha-D-muramoyl-L-alanyl-D-glutamyl-meso-2,6-diaminopimeloyl-D-alanyl-D-alanine + UDP + H(+) [RHEA:31227]
Member: lipid II isoglutaminyl synthase (glutamine-hydrolyzing) (EC 6.3.5.13); glutaminase (EC 3.5.1.2). Genes: gatD (ADK37_09690, A0A0L8LKF4)
  beta-D-GlcNAc-(1->4)-Mur2Ac(oyl-L-Ala-gamma-D-Glu-L-Lys-D-Ala-D-Ala)-di-trans,octa-cis-undecaprenyl diphosphate + L-glutamine + ATP + H2O = beta-D-GlcNAc-(1->4)-Mur2Ac(oyl-L-Ala-D-isoglutaminyl-L-Lys-D-Ala-D-Ala)-di-trans,octa-cis-undecaprenyl diphosphate + L-glutamate + ADP + phosphate + H(+) [RHEA:57928]
  L-glutamine + H2O = L-glutamate + NH4(+) [RHEA:15889]
Member: lipid II isoglutaminyl synthase (glutamine-hydrolyzing) (EC 6.3.5.13). Genes: murT (ADK37_09685, A0A0L8LKF5)
  beta-D-GlcNAc-(1->4)-Mur2Ac(oyl-L-Ala-gamma-D-Glu-L-Lys-D-Ala-D-Ala)-di-trans,octa-cis-undecaprenyl diphosphate + L-glutamine + ATP + H2O = beta-D-GlcNAc-(1->4)-Mur2Ac(oyl-L-Ala-D-isoglutaminyl-L-Lys-D-Ala-D-Ala)-di-trans,octa-cis-undecaprenyl diphosphate + L-glutamate + ADP + phosphate + H(+) [RHEA:57928]
  beta-D-GlcNAc-(1->4)-Mur2Ac(oyl-L-Ala-gamma-D-O-P-Glu-L-Lys-D-Ala-D-Ala)-di-trans,octa-cis-undecaprenyl diphosphate + NH4(+) = beta-D-GlcNAc-(1->4)-Mur2Ac(oyl-L-Ala-D-isoglutaminyl-L-Lys-D-Ala-D-Ala)-di-trans,octa-cis-undecaprenyl diphosphate + phosphate + H(+) [RHEA:57932]
  beta-D-GlcNAc-(1->4)-Mur2Ac(oyl-L-Ala-gamma-D-Glu-L-Lys-D-Ala-D-Ala)-di-trans,octa-cis-undecaprenyl diphosphate + ATP = beta-D-GlcNAc-(1->4)-Mur2Ac(oyl-L-Ala-gamma-D-O-P-Glu-L-Lys-D-Ala-D-Ala)-di-trans,octa-cis-undecaprenyl diphosphate + ADP [RHEA:59488]
Other members. Genes: ADK37_36205 (A0A0L8KUR3), ADK37_36200 (A0A0L8KV33), ADK37_35590 (A0A0L8KW48), ADK37_30410 (A0A0L8L0C2), ADK37_29525 (A0A0L8L150), ADK37_28210 (A0A0L8L1T8), ADK37_25825 (A0A0L8L3Y7), ADK37_22360 (A0A0L8L5S0), ADK37_13365 (A0A0L8LFU7), ADK37_05690 (A0A0L8LWS8)
